O-Antigen nucleotide sugar biosynthesis - Asterias amurensis (Northern Pacific seastar)
KEGG pathway aamu00541
Organism: Asterias amurensis (Northern Pacific seastar) (Eukaryotes > Animals > other Deuterostomes > Echinoderms)
Derived from the reference map by orthology, which does not show that the pathway is active here.
Only part of this genome's gene assignments is listed here.
Class: Metabolism > Glycan biosynthesis and metabolism

## CMP-Neu5Ac/Neu5Gc biosynthesis, animals, UDP-GlcNAc => CMP-Neu5Ac => CMP-Neu5Gc (module M00955, complete in this genome)
Step 1: UDP-N-acetyl-alpha-D-glucosamine => N-Acetyl-D-mannosamine. UDP-N-acetyl-alpha-D-glucosamine + H2O <=> N-Acetyl-D-mannosamine + UDP (R00414, EC 3.2.1.183). Catalysed by bifunctional UDP-N-acetylglucosamine 2-epimerase / N-acetylmannosamine kinase: 139940505.
Step 2: N-Acetyl-D-mannosamine => N-Acetyl-D-mannosamine 6-phosphate. ATP + N-Acetyl-D-mannosamine <=> ADP + N-Acetyl-D-mannosamine 6-phosphate (R02705, EC 2.7.1.60). Catalysed by bifunctional UDP-N-acetylglucosamine 2-epimerase / N-acetylmannosamine kinase: 139940505.
Step 3: N-Acetyl-D-mannosamine 6-phosphate <=> N-Acetylneuraminate 9-phosphate. N-Acetylneuraminate 9-phosphate + Orthophosphate <=> N-Acetyl-D-mannosamine 6-phosphate + Phosphoenolpyruvate + H2O (R04435, EC 2.5.1.56, 2.5.1.57). Catalysed by sialic acid synthase: 139941046.
Step 4: N-Acetylneuraminate 9-phosphate => N-Acetylneuraminate. N-Acetylneuraminate 9-phosphate + H2O <=> N-Acetylneuraminate + Orthophosphate (R01805, EC 3.1.3.29). Catalysed by N-acylneuraminate-9-phosphatase: 139948554.
Step 5: N-Acetylneuraminate <=> CMP-N-acetylneuraminate. Reaction R01117.
Step 6: CMP-N-acetylneuraminate => CMP-N-glycoloylneuraminate. CMP-N-acetylneuraminate + 2 Ferrocytochrome b5 + Oxygen + 2 H+ <=> CMP-N-glycoloylneuraminate + 2 Ferricytochrome b5 + H2O (R01115, EC 1.14.18.2). Catalysed by CMP-N-acetylneuraminate monooxygenase: 139948839.

## GDP-L-Fuc biosynthesis, GDP-Man => GDP-L-Fuc (module M01016, complete in this genome)
Step 1: GDP-mannose => GDP-4-dehydro-6-deoxy-D-mannose. GDP-mannose <=> GDP-4-dehydro-6-deoxy-D-mannose + H2O (R00888, EC 4.2.1.47). Catalysed by GDPmannose 4,6-dehydratase: 139934823.
Step 2: GDP-4-dehydro-6-deoxy-D-mannose => GDP-L-fucose. GDP-L-fucose + NADP+ <=> GDP-4-dehydro-6-deoxy-D-mannose + NADPH + H+ (R05692, EC 1.1.1.271). Catalysed by GDP-L-fucose synthase: 139939355.

## Further reactions
  UDP-glucose => UDP-glucuronate. UDP-glucose + H2O + 2 NAD+ <=> UDP-glucuronate + 2 NADH + 2 H+ (R00286, EC 1.1.1.22). Catalysed by UDPglucose 6-dehydrogenase: 139941366.
  dTDP-glucose => dTDP-4-oxo-6-deoxy-D-glucose. dTDP-glucose <=> dTDP-4-oxo-6-deoxy-D-glucose + H2O (R06513, EC 4.2.1.46). Catalysed by dTDP-glucose 4,6-dehydratase: 139945066.
  D-Mannose 6-phosphate => 3-Deoxy-D-glycero-D-galacto-non-2-ulopyranosonate 9-phosphate. Phosphoenolpyruvate + D-Mannose 6-phosphate + H2O <=> 3-Deoxy-D-glycero-D-galacto-non-2-ulopyranosonate 9-phosphate + Orthophosphate (R11439, EC 2.5.1.132). Catalysed by sialic acid synthase: 139941046.
  D-Mannose 1-phosphate <=> GDP-mannose. GTP + D-Mannose 1-phosphate <=> Diphosphate + GDP-mannose (R00885, EC 2.7.7.13). Catalysed by mannose-1-phosphate guanylyltransferase: 139933847.
  Ferrocytochrome b5 + N-Acetylneuraminate => Ferricytochrome b5 + N-Glycoloyl-neuraminate. N-Acetylneuraminate + 2 Ferrocytochrome b5 + Oxygen + 2 H+ <=> N-Glycoloyl-neuraminate + 2 Ferricytochrome b5 + H2O (R01803, EC 1.14.18.2). Catalysed by CMP-N-acetylneuraminate monooxygenase: 139948839.
  D-Glucose 1-phosphate <=> UDP-glucose. UTP + D-Glucose 1-phosphate <=> Diphosphate + UDP-glucose (R00289, EC 2.7.7.9). Catalysed by UTP--glucose-1-phosphate uridylyltransferase: 139946104.
  N-Acetyl-alpha-D-glucosamine 1-phosphate => UDP-N-acetyl-alpha-D-glucosamine. UTP + N-Acetyl-alpha-D-glucosamine 1-phosphate <=> Diphosphate + UDP-N-acetyl-alpha-D-glucosamine (R00416, EC 2.7.7.23). Catalysed by UDP-N-acetylglucosamine/UDP-N-acetylgalactosamine diphosphorylase: 139942849.

## Modules complete in this genome
  CMP-Neu5Ac/Neu5Gc biosynthesis, animals, UDP-GlcNAc => CMP-Neu5Ac => CMP-Neu5Gc (M00955)
  GDP-L-Fuc biosynthesis, GDP-Man => GDP-L-Fuc (M01016)
